Tyrosine metabolism in Aliivibrio finisterrensis
Subsystem of Aliivibrio_finisterrensis_MAG_02_testmultiplegenomes (TheMEMOLab/SalmonMicrobialGenomeAtlas_SMGA), a genome-scale metabolic model of Aliivibrio finisterrensis. It holds 7 reactions and 12 genes.

1. 5 carboxymethyl 2 hydroxymuconate delta isomerase (5CM2HMUDI)
   5-Carboxymethyl-2-hydroxymuconate ⇌ 5-Carboxy-2-oxohept-3-enedioate  (cytosol)
   Genes: Aliivibrio_finisterrensis_MAG_02__testmultiplegenomes.RAST.CDS.1869 or Aliivibrio_finisterrensis_MAG_02__testmultiplegenomes.RAST.CDS.3394

2. Arogenate dehydrogenase (NAD+) (L_AROND)
   L-Arogenate + NAD+ ⇌ CO2 + NADH + L-tyrosine  (cytosol)
   Genes: Aliivibrio_finisterrensis_MAG_02__testmultiplegenomes.RAST.CDS.2845

3. 2-iminoacetate synthase (2IMZS)
   S-Adenosyl-L-methionine + NADPH + L-tyrosine ⇌ 5-Deoxyadenosine + H+ + Iminoglycine + L-methionine + NADP+ + p-Cresol  (cytosol)
   Genes: Aliivibrio_finisterrensis_MAG_02__testmultiplegenomes.RAST.CDS.2178

4. Tyrosine Transaminase (TYRTA), EC 2.6.1.1, 2.6.1.5, 2.6.1.57
   2-Oxoglutarate + L-tyrosine ⇌ 3-(4-hydroxyphenyl)pyruvate + L-glutamate  (cytosol)
   Genes: (Aliivibrio_finisterrensis_MAG_02__testmultiplegenomes.RAST.CDS.5418 or Aliivibrio_finisterrensis_MAG_02__testmultiplegenomes.RAST.CDS.3920 or Aliivibrio_finisterrensis_MAG_02__testmultiplegenomes.RAST.CDS.5145 or Aliivibrio_finisterrensis_MAG_02__testmultiplegenomes.RAST.CDS.3673 or Aliivibrio_finisterrensis_MAG_02__testmultiplegenomes.RAST.CDS.3107) or Aliivibrio_finisterrensis_MAG_02__testmultiplegenomes.RAST.CDS.2554

5. prephenate dehydrogenase (PPND), EC 1.3.1.12
   NAD+ + Prephenate → 3-(4-hydroxyphenyl)pyruvate + CO2 + NADH  (cytosol)
   Genes: Aliivibrio_finisterrensis_MAG_02__testmultiplegenomes.RAST.CDS.2845 or Aliivibrio_finisterrensis_MAG_02__testmultiplegenomes.RAST.CDS.4427

6. PrephenateNADP+ oxidoreductase(decarboxylating) (PPND2), EC 1.3.1.13
   NADP+ + Prephenate → 3-(4-hydroxyphenyl)pyruvate + CO2 + NADPH  (cytosol)
   Genes: Aliivibrio_finisterrensis_MAG_02__testmultiplegenomes.RAST.CDS.2845

7. S-Formylglutathione Hydralase (SFGTH)
   S-formylglutathionate(1-) + H2O → Formate + Reduced glutathione + H+  (cytosol)
   Genes: Aliivibrio_finisterrensis_MAG_02__testmultiplegenomes.RAST.CDS.3682

Genes: Aliivibrio_finisterrensis_MAG_02__testmultiplegenomes.RAST.CDS.2178, Aliivibrio_finisterrensis_MAG_02__testmultiplegenomes.RAST.CDS.1869, Aliivibrio_finisterrensis_MAG_02__testmultiplegenomes.RAST.CDS.3394, Aliivibrio_finisterrensis_MAG_02__testmultiplegenomes.RAST.CDS.2845, Aliivibrio_finisterrensis_MAG_02__testmultiplegenomes.RAST.CDS.4427, Aliivibrio_finisterrensis_MAG_02__testmultiplegenomes.RAST.CDS.3682, Aliivibrio_finisterrensis_MAG_02__testmultiplegenomes.RAST.CDS.5418, Aliivibrio_finisterrensis_MAG_02__testmultiplegenomes.RAST.CDS.3920, Aliivibrio_finisterrensis_MAG_02__testmultiplegenomes.RAST.CDS.5145, Aliivibrio_finisterrensis_MAG_02__testmultiplegenomes.RAST.CDS.3673, Aliivibrio_finisterrensis_MAG_02__testmultiplegenomes.RAST.CDS.3107, Aliivibrio_finisterrensis_MAG_02__testmultiplegenomes.RAST.CDS.2554